Inositol phosphate metabolism in Tetzosporium hominis
Subsystem of 2020506.3 (emmamglass/ProbioticsAndWomensHealth), a genome-scale metabolic model of Tetzosporium hominis. It holds 3 reactions and 2 genes.
The model file names no subsystems; reactions are grouped by the subsystem or pathway that their identifiers have in BiGG, VMH, KEGG or MetaCyc, so a group may be only a fragment of its pathway.
The model names genes by KEGG entries, such as psyh:D0S48_06225. These are probably homologs, not this organism's own genes.

- Inositol 1-phosphate + H2O → L-Inositol + Phosphate in the cytosol. 1D-myo-Inositol 1-phosphate phosphohydrolase (EC 3.1.3.25), encoded by psyh:D0S48_06225.
- Inositol 4-phosphate + H2O → Phosphate + L-Inositol in the cytosol. 1D-myo-Inositol 4-phosphate phosphohydrolase (EC 3.1.3.25), encoded by psyh:D0S48_06225.
- scyllo-Inositol + NADP ⇌ 2-Inosose + NADPH + H+ in the cytosol. scyllo-inositol:NADP+ oxidoreductase (EC 1.1.1.-, 1.1.1.371), encoded by rud:TH61_03030.

Genes: psyh:D0S48_06225, rud:TH61_03030